2211183.3 (emmamglass/ProbioticsAndWomensHealth), a genome-scale metabolic model of Evtepia gabavorous: subsystems with one or two reactions
The model file names no subsystems; reactions are grouped by the subsystem or pathway that their identifiers have in BiGG, VMH, KEGG or MetaCyc, so a group may be only a fragment of its pathway.
Gene identifiers with a prefix, such as cbv:U729_1467, appear to be sequence matches in KEGG and can belong to other species.

1. (S)-3-Hydroxybutanoyl-CoA:NADP+ oxidoreductase, EC 1.1.1.157, 1.1.1.36
   3-Hydroxybutanoyl-CoA + NADP <-> NADPH + Acetoacetyl-CoA + H+  (cytosol)
   Genes: cbv:U729_1467 or ckl:CKL_0458
Subsystem: acetyl-CoA fermentation to butanoate II

1. rxn07573, EC 1.1.1.-
   3-Oxostearoyl-CoA + NADPH + H+ <-> 3-Hydroxystearoyl-CoA + NADP  (cytosol)
   Genes: dwd:DSCW_59060 or rob:CK5_07410 or shi:Shel_01070 or fpla:A4U99_17540
Subsystem: Biosynthesis of unsaturated fatty acids

1. Propionate--Coa Ligase, EC 6.2.1.1, 6.2.1.17
   ATP + CoA + Propionate -> AMP + PPi + H+ + Propionyl-CoA  (cytosol)
   Genes: shi:Shel_01140 or tar:TALC_00351
Subsystem: beta-alanine biosynthesis II

1. 1-deoxy-1-imino-D-erythrose 4-phosphate synthase, EC 2.2.1.1
   ribose-5-phosphate + Aminofructose 6-phosphate <-> Iminoerythrose 4-phosphate + Sedoheptulose7-phosphate  (cytosol)
   Genes: fpla:A4U99_07020 or ete:ETEE_3192 or eic:NT01EI_1367 or fpla:A4U99_07025
Subsystem: Biosynthesis of ansamycins

1. Adenylyl-Molybdopterin:Molybdate Molybdate Transferase (Amp-Forming), EC 2.10.1.1
   Molybdate + 5'-O-{[({[(5aR,8R,9aR)-2-amino-4-oxo-6-sulfanyl-7-sulfido-3,5,5a,8,9a,10-hexahydro-4H-pyrano[3,2-g]pteridin-8-yl]methoxy}phosphinato)oxy]phosphinato}adenosine + H+ <-> Mo-molybdopterin + H2O + AMP  (cytosol)
   Genes: lxl:KDY119_02433 or aai:AARI_04680 or iva:Isova_2221
Subsystem: molybdenum cofactor biosynthesis

1. Trichloroethanol:NAD+ oxidoreductase, EC 1.1.1.1
   Chloral hydrate + NADH + H+ <-> Trichloroethanol + H2O + NAD  (cytosol)
   Genes: mmd:GYY_04620 or sth:STH2049 or actn:L083_3613 or ttm:Tthe_0864 or bfr:BF1290
Subsystem: Metabolism of xenobiotics by cytochrome P450

1. Alcohol:Nad+ Oxidoreductase, EC 1.1.1.1
   (2-Naphthyl)methanol + NAD <-> 2-Naphthaldehyde + NADH + H+  (cytosol)
   Genes: mmd:GYY_04620 or asu:Asuc_0403 or sth:STH2049 or actn:L083_3613 or ttm:Tthe_0864 or bfr:BF1290 or ipo:Ilyop_0062
2. 1-Hydroxymethylnaphthalene:Nad+ Oxidoreductase, EC 1.1.1.1
   1-Naphthalenemethanol + NAD <-> 1-Naphthaldehyde + NADH + H+  (cytosol)
   Genes: mmd:GYY_04620 or asu:Asuc_0403 or sth:STH2049 or actn:L083_3613 or ttm:Tthe_0864 or bfr:BF1290 or ipo:Ilyop_0062
Subsystem: Naphthalene degradation

1. Retinol Dehydrogenase, EC 1.1.1.1, 1.1.1.105
   Retinol + NAD <-> Retinal + NADH + H+  (cytosol)
   Genes: mmd:GYY_04620 or sth:STH2049 or actn:L083_3613 or ttm:Tthe_0864 or bfr:BF1290
Subsystem: Retinol metabolism

1. epsilon-Caprolactone lactonohydrolase, EC 3.1.1.-, 3.1.1.17
   2-Oxepanone + H2O -> 6-Hydroxyhexanoate + H+  (cytosol)
   Genes: nko:Niako_0270 or lmoi:VV02_08280 or fpla:A4U99_07575 or lmoi:VV02_16325
Subsystem: Caprolactam degradation

1. Hexokinase, EC 2.7.1.1, 2.7.1.2
   D-Glucose + ATP <-> D-glucose-6-phosphate + ADP + H+  (cytosol)
   Genes: ibu:IB211_02287c or rdp:RD2015_3675
Subsystem: Streptomycin biosynthesis

1. GDPmannose:dolichyl-phosphate O-beta-D-mannosyltransferase, EC 2.4.1.83
   GDP-mannose + Dolichyl phosphate + H+ <-> Dolichyl phosphate D-mannose + GDP  (cytosol)
   Genes: mbak:MSBR3_0725 or cae:SMB_G2623
Subsystem: N-Glycan biosynthesis

1. Acetyl-Coa:Phosphate Acetyltransferase, EC 2.3.1.8
   Phosphate + Acetyl-CoA <-> Acetylphosphate + CoA  (cytosol)
   Genes: fpla:A4U99_00030
2. Acetate Kinase (Ec:2.7.2.1), EC 2.7.2.15
   ATP + Acetate <-> ADP + Acetylphosphate  (cytosol)
   Genes: ibu:IB211_01052c
Subsystem: Taurine and hypotaurine metabolism

1. Carbonic acid hydro-lyase, EC 4.2.1.1
   H2CO3 + H+ <-> H2O + CO2  (cytosol)
   Genes: bprl:CL2_26520 or tmz:Tmz1t_0731
Subsystem: cyanate degradation

1. Sulfatide sulfohydrolase, EC 3.1.6.1, 3.1.6.8
   Sulfatide + H2O <-> Cerebroside + Sulfate + H+  (cytosol)
   Genes: vir:X953_15095
Subsystem: Sphingolipid metabolism

1. Estrone 3-sulfate sulfohydrolase, EC 3.1.6.1, 3.1.6.2
   Estrone 3-sulfate + H2O -> Estrone + Sulfate + H+  (cytosol)
   Genes: vir:X953_15095
Subsystem: Steroid hormone biosynthesis

1. 3-hydroxy-5-methylhex-4-enoyl-CoA hydro-lyase, EC 4.2.1.-, 4.2.1.17
   (2E)-5-Methylhexa-2,4-dienoyl-CoA + H2O <-> 3-Hydroxy-5-methylhex-4-enoyl-CoA  (cytosol)
   Genes: nca:Noca_0802
Subsystem: Geraniol degradation

1. Atech2, EC 4.2.1.119, 4.2.1.17, 4.2.1.55
   3-Hydroxybutanoyl-CoA <-> H2O + Crotonyl-CoA  (cytosol)
   Genes: nca:Noca_0802
Subsystem: unsaturated, even numbered fatty acid beta-oxidation

1. R07385, EC 3.1.4.4
   Plasmenylethanolamine + H2O <-> Aminoethanol + 2-Acyl-1-(1-alkenyl)-sn-glycero-3-phosphate + H+  (cytosol)
   Genes: noc:Noc_1912
Subsystem: Ether lipid metabolism

1. Phosphoenolpyruvate:glycerone phosphotransferase, EC 2.7.1.121
   Glycerone + Phosphoenolpyruvate -> Pyruvate + Glycerone-phosphate  (cytosol)
   Genes: ssm:Spirs_2699 or plap:EAO79_14435
Subsystem: glycerol degradation V

1. 4-Methylcatechol:oxygen 2,3-oxidoreductase(decyclizing), EC 1.13.11.2
   4-Methylcatechol + O2 -> 2-Hydroxy-5-methyl-cis,cis-muconic semialdehyde + H+  (cytosol)
   Genes: shum:STHU_43530
2. 3-Methylcatechol:oxygen 2,3-oxidoreductase(decyclizing), EC 1.13.11.2
   3-Methylcatechol + O2 -> 2-Hydroxy-6-oxo-hept-2,4-dienoate + H+  (cytosol)
   Genes: shum:STHU_43530
Subsystem: Xylene degradation

1. FMNH2:NAD+ oxidoreductase, EC 1.5.1.-, 1.5.1.29, 1.5.1.39
   NAD + FMNH2 <-> NADH + FMN + H+  (cytosol)
   Genes: anx:ACH33_05035
2. FMN reductase, EC 1.5.1.-, 1.5.1.29, 1.5.1.38
   NADPH + FMN + H+ <-> NADP + FMNH2  (cytosol)
   Genes: anx:ACH33_05035
Subsystem: Butirosin and neomycin biosynthesis

1. S-Methyl-5'-Thioadenosine Amidohydrolase, EC 3.5.4.31
   5-Methylthioadenosine + H2O + H+ <-> 5'-Deoxy-5'-methylthioinosine + NH3  (cytosol)
   Genes: fpla:A4U99_16725
Subsystem: S-methyl-5'-thioadenosine degradation III

1. Dtdp-L-Mycarose:Demethyllactenocin 4'-O-Alpha-Mycarosyltransferase, EC 2.4.1.-
   dTDP-L-mycarose + Demethyllactenocin <-> Demethylmacrocin + dTDP  (cytosol)
   Genes: ag:AAD41824
Subsystem: Biosynthesis of 12-, 14- and 16-membered macrolides

1. 5-fluoromuconolactone lactonohydrolase, EC 3.1.1.45
   5-Fluoromuconolactone + H2O <-> F- + 2 H+ + Maleylacetate  (cytosol)
   Genes: llu:AKJ09_01258
2. 4-fluoromuconolactone lactonohydrolase, EC 3.1.1.45
   4-Fluoromuconolactone + H2O <-> 2 H+ + F- + Maleylacetate  (cytosol)
   Genes: llu:AKJ09_01258
Subsystem: Fluorobenzoate degradation

1. Dienelactone Hydrolase, EC 3.1.1.45
   2-Chloro-5-methyl-cis-dienelactone + H2O <-> 2-Chloro-5-methylmaleylacetate + H+  (cytosol)
   Genes: llu:AKJ09_01258
2. Dienelactone Hydrolase, EC 3.1.1.45
   3-Chloro-2-methylmaleylacetate + H+ -> 3-Chloro-2-methyldienelactone + H2O  (cytosol)
   Genes: llu:AKJ09_01258
Subsystem: Toluene degradation

1. D-Alanine:(R)-Lactate Ligase (Adp-Forming), EC 6.1.2.1
   ATP + D-Alanine + D-Lactate <-> (2R)-2-(D-Alanyloxy)propanoic acid + ADP + Phosphate  (cytosol)
   Genes: kal:KALB_1172
Subsystem: vancomycin resistance I

1. Pyruvate Dehydrogenase, EC 1.2.1.-, 1.2.1.M10, 1.2.4.1
   NAD + CoA + Pyruvate <-> NADH + CO2 + Acetyl-CoA  (cytosol)
   Genes: ibu:IB211_01148
Subsystem: pyruvate fermentation to acetate and lactate I

1. 2-Oxoglutarate dehydrogenase complex, EC 1.2.1.M9, 1.2.4.2, 1.8.1.4
   NAD + CoA + 2-Oxoglutarate <-> NADH + CO2 + Succinyl-CoA  (cytosol)
   Genes: ibu:IB211_01148
Subsystem: superpathway of cytosolic glycolysis (plants), pyruvate dehydrogenase and TCA cycle

1. acetyl-CoA:2,4-diamino-6-nitrotoluene N-acetyltransferase, EC 2.3.1.5
   2,4-Diamino-6-nitrotoluene + Acetyl-CoA -> 4-Acetamido-2-amino-6-nitrotoluene + CoA  (cytosol)
   Genes: pow:IJ21_44790
Subsystem: Nitrotoluene degradation

1. O3-Acetyl-L-serine acetate-lyase (adding hydrogen sulfide), EC 2.5.1.47
   O-Acetyl-L-serine + Selenide <-> Acetate + Selenocysteine  (cytosol)
   Genes: bprs:CK3_18200 or cpro:CPRO_10320
Subsystem: superpathway of seleno-compound metabolism

1. D-Glucuronolactone:NAD+ oxidoreductase, EC 1.2.1.3
   Glucurone + 2 H2O + NAD <-> D-Glucarate + NADH + 3 H+  (cytosol)
   Genes: capr:EQM14_03370 or cct:CC1_34210
Subsystem: Ascorbate and aldarate metabolism

1. ATP:lipoate adenylyltransferase, EC 2.7.7.63
   (R)-Lipoic acid + ATP -> PPi + Lipoyl-AMP  (cytosol)
   Genes: capr:EQM14_04880
2. rxn07585, EC 2.7.7.63
   Lipoyl-AMP + Apoprotein <-> Protein N6-(lipoyl)lysine + AMP + 2 H+  (cytosol)
   Genes: capr:EQM14_04880
Subsystem: Lipoic acid metabolism

1. ATP:D-tagatose-6-phosphate 1-phosphotransferase, EC 2.7.1.11, 2.7.1.144, 2.7.1.56
   D-Tagatose 6-phosphate + ATP <-> D-Tagatose 1,6-biphosphate + ADP + H+  (cytosol)
   Genes: ibu:IB211_01812
Subsystem: Galactose metabolism

1. Udp-N-Acetyl-D-Glucosamine:Undecaprenyl-Phosphate N-Acetyl-D-Glucosamine Phosphotransferase, EC 2.7.8.33
   UDP-N-acetylglucosamine + Undecaprenylphosphate <-> Undecaprenyl diphospho N-acetyl-glucosamine + UMP  (cytosol)
   Genes: fpla:A4U99_10285
Subsystem: enterobacterial common antigen biosynthesis

1. N-Acetyl-D-galactosaminyl-(N-acetylneuraminyl)-D-galactosyl-D- glucosylceramide N-acetylhexosaminohydrolase, EC 3.2.1.52
   GM2 + H2O <-> N-Acetyl-beta-D-galactosamine + GM3  (cytosol)
   Genes: bbi:BBIF_1382
Subsystem: Glycosphingolipid biosynthesis - ganglio series

1. pseudotropine:NADP+ 3-oxidoreductase, EC 1.1.1.206
   Tropine + NADP <-> Tropinone + NADPH + H+  (cytosol)
   Genes: run:DR864_03405
Subsystem: Tropane, piperidine and pyridine alkaloid biosynthesis

1. phosphomevalonate decarboxylase
   5-phosphomevalonate + H+ -> Isopentenyl phosphate + H2O + CO2  (cytosol)
Subsystem: mevalonate pathway II (archaea)

1. L-Aspartate-4-Semialdehyde Hydro-Lyase (Adding Pyruvate And Cyclizing), EC 4.2.1.52
   Pyruvate + L-Aspartate4-semialdehyde -> Dihydrodipicolinate + 2 H2O + H+  (cytosol)
Subsystem: L-lysine biosynthesis I

1. rxn41427_c, EC 2.8.1.m
   2 Reduced-ferredoxins + 3 H+ + H2S + L-Aspartate4-semialdehyde <-> 2 Oxidized-ferredoxins + H2O + Homocysteine  (cytosol)
Subsystem: L-methionine biosynthesis IV (archaea)

1. aryl-ester hydrolase, EC 3.1.1.-, 3.1.1.2
   4-Hydroxyphenylacetate + H2O <-> Quinol + Acetate  (cytosol)
Subsystem: Bisphenol degradation

1. Udp-N-Acetyl-D-Mannosamine:N-Acetyl-Beta-D-Glucosaminyldiphosphoundecaprenol Beta-1,4-N-Acetylmannosaminyltransferase, EC 2.4.1.187
   Undecaprenyl diphospho N-acetyl-glucosamine + UDP-N-acetyl-D-mannosamine <-> N-Acetyl-beta-D-mannosaminyl-1,4-N-acetyl-D- glucosaminyldiphosphoundecaprenol + UDP  (cytosol)
Subsystem: poly(ribitol phosphate) wall teichoic acid biosynthesis I (B. subtilis)

1. R09996
   2 NO <-> O2 + N2  (cytosol)
Subsystem: nitrite-dependent anaerobic methane oxidation

1. benzene-1,4-diol synthase, EC 3.5.4.-
   H2O + H+ + p-Aminophenol <-> NH3 + Quinol  (cytosol)
Subsystem: 4-aminophenol degradation

1. RXN-8926
   3 H2O + H+ + Isobutyryl-CoA + 2 Malonyl-acyl-carrierprotein- <-> (E)-8-methyl-6-nonenoate + 4 O2 + CoA + 2 ACP  (cytosol)
2. rxn41088_c
   9 NADPH + 8 H+ + Isobutyryl-CoA + 2 Malonyl-acyl-carrierprotein- <-> 5 H2O + 9 NADP + CoA + 2 ACP + (E)-8-methyl-6-nonenoate  (cytosol)
Subsystem: capsaicin biosynthesis

1. Nitrite reductase (NAD(P)H), EC 1.7.1.4
   4 H+ + Nitrite + 3 NADH-P-OR-NOP <-> 2 H2O + NH3 + 3 NAD(P)+  (cytosol)
Subsystem: nitrate reduction V (assimilatory)

1. Trans-Rxn0-239.Cp
   Nitrite [extracellular] + Nitrate [extracellular] <-> Nitrate [cytosol] + Nitrite [cytosol]
Subsystem: nitrate reduction I (denitrification)

1. RXN-9458.ce
   2 Fe2+ [extracellular] <-> 2 Fe2+ [cytosol]
Subsystem: iron reduction and absorption

1. Farnesyl Diphosphate:Isopentenyl Diphosphate Farnesyl Cistransferase, EC 2.5.1.-
   Isopentenyldiphosphate + Farnesyldiphosphate -> trans,trans,cis-Geranylgeranyl diphosphate + PPi + H+  (cytosol)
Subsystem: rubber biosynthesis